A KEGG organism pathway
Organism: Massilia varians (Prokaryotes > Bacteria > Betaproteobacteria > Massilia)
The steps and any description are KEGG's general ones. This genome's genes are matched to them by orthology.

Reaction sequence 1
1) Acetyl-CoA + Oxaloacetate <=> Citrate. Citrate + CoA <=> Acetyl-CoA + H2O + Oxaloacetate (R00351, EC 2.3.3.1, 2.3.3.5). Catalysed by citrate synthase: gltA (MasN3_37890); 2-methylcitrate synthase: prpC (MasN3_17620).
2) Citrate <=> Isocitrate. Citrate <=> cis-Aconitate + H2O (R01325, EC 4.2.1.3). Catalysed by aconitate hydratase: citB (MasN3_37990). Then: Isocitrate <=> cis-Aconitate + H2O (R01900, EC 4.2.1.3). Catalysed by aconitate hydratase: citB. Alternatively: Citrate <=> Isocitrate (R01324, EC 4.2.1.3). Catalysed by aconitate hydratase: citB.
3) Isocitrate => 2-Oxoglutarate. Isocitrate + NADP+ <=> Oxalosuccinate + NADPH + H+ (R01899, EC 1.1.1.42). Catalysed by isocitrate dehydrogenase: icd2 (MasN3_17410), icd (MasN3_17430). Then: Oxalosuccinate <=> 2-Oxoglutarate + CO2 (R00268, EC 1.1.1.42). Catalysed by isocitrate dehydrogenase: icd2, icd. Alternatively: Isocitrate + NADP+ <=> 2-Oxoglutarate + CO2 + NADPH + H+ (R00267, EC 1.1.1.42). Catalysed by isocitrate dehydrogenase: icd2, icd.
4) 2-Oxoglutarate + Enzyme N6-(lipoyl)lysine => [Dihydrolipoyllysine-residue succinyltransferase] S-succinyldihydrolipoyllysine. 2-Oxoglutarate + Thiamin diphosphate <=> 3-Carboxy-1-hydroxypropyl-ThPP + CO2 (R00621, EC 1.2.4.2). Catalysed by 2-oxoglutarate dehydrogenase E1 component: sucA (MasN3_37530). Then: 3-Carboxy-1-hydroxypropyl-ThPP + Enzyme N6-(lipoyl)lysine <=> [Dihydrolipoyllysine-residue succinyltransferase] S-succinyldihydrolipoyllysine + Thiamin diphosphate (R03316, EC 1.2.4.2). Catalysed by 2-oxoglutarate dehydrogenase E1 component: sucA. Alternatively: 2-Oxoglutarate + Enzyme N6-(lipoyl)lysine <=> [Dihydrolipoyllysine-residue succinyltransferase] S-succinyldihydrolipoyllysine + CO2 (R01700, EC 1.2.4.2). Catalysed by 2-oxoglutarate dehydrogenase E1 component: sucA.
5) [Dihydrolipoyllysine-residue succinyltransferase] S-succinyldihydrolipoyllysine <=> Succinyl-CoA + Enzyme N6-(dihydrolipoyl)lysine. Succinyl-CoA + Enzyme N6-(dihydrolipoyl)lysine <=> CoA + [Dihydrolipoyllysine-residue succinyltransferase] S-succinyldihydrolipoyllysine (R02570, EC 2.3.1.61). Catalysed by 2-oxoglutarate dehydrogenase E2 component (dihydrolipoamide succinyltransferase): sucB (MasN3_37520).
6) Enzyme N6-(dihydrolipoyl)lysine <=> Enzyme N6-(lipoyl)lysine. Enzyme N6-(dihydrolipoyl)lysine + NAD+ <=> Enzyme N6-(lipoyl)lysine + NADH + H+ (R07618, EC 1.8.1.4). Catalysed by dihydrolipoyl dehydrogenase: MasN3_00740, odhL_1 (MasN3_27230), lpdV (MasN3_28420), odhL_2 (MasN3_37500), lpdA (MasN3_42440).
7) Succinyl-CoA <=> Succinate. ATP + Succinate + CoA <=> ADP + Orthophosphate + Succinyl-CoA (R00405, EC 6.2.1.5). Catalysed by succinyl-CoA synthetase alpha subunit: sucD (MasN3_47110); succinyl-CoA synthetase beta subunit: sucC (MasN3_47120). Alternatively: Succinyl-CoA + Acetate <=> Acetyl-CoA + Succinate (R10343, EC 2.8.3.18). Catalysed by succinyl-CoA:acetate CoA-transferase: MasN3_05730.
8) Succinate <=> Fumarate. Quinone + Succinate <=> Hydroquinone + Fumarate (R02164, EC 1.3.5.1). Catalysed by succinate dehydrogenase flavoprotein subunit: sdhA (MasN3_37920); succinate dehydrogenase iron-sulfur subunit: sdhB (MasN3_37910); succinate dehydrogenase cytochrome b subunit: sdhC (MasN3_37940); succinate dehydrogenase membrane anchor subunit: sdhD (MasN3_37930).
9) Fumarate <=> (S)-Malate. (S)-Malate <=> Fumarate + H2O (R01082, EC 4.2.1.2). Catalysed by fumarate hydratase, class I: MasN3_14280; fumarate hydratase, class II: fumC (MasN3_15490).
10) (S)-Malate => Oxaloacetate. (S)-Malate + NAD+ <=> Oxaloacetate + NADH + H+ (R00342, EC 1.1.1.37). Catalysed by malate dehydrogenase: mdH (MasN3_37960). Alternatively: (S)-Malate + Quinone <=> Oxaloacetate + Hydroquinone (R00361, EC 1.1.5.4). Catalysed by malate dehydrogenase (quinone): MasN3_07320.

Reaction sequence 2
1) Pyruvate + Thiamin diphosphate => 2-(alpha-Hydroxyethyl)thiamine diphosphate. Pyruvate + Thiamin diphosphate <=> 2-(alpha-Hydroxyethyl)thiamine diphosphate + CO2 (R00014, EC 1.2.4.1). Catalysed by pyruvate dehydrogenase E1 component: aceE (MasN3_42460).
2) 2-(alpha-Hydroxyethyl)thiamine diphosphate + Enzyme N6-(lipoyl)lysine <=> [Dihydrolipoyllysine-residue acetyltransferase] S-acetyldihydrolipoyllysine + Thiamin diphosphate (R03270, EC 1.2.4.1). Catalysed by pyruvate dehydrogenase E1 component: aceE.
3) [Dihydrolipoyllysine-residue acetyltransferase] S-acetyldihydrolipoyllysine <=> Acetyl-CoA + Enzyme N6-(dihydrolipoyl)lysine. Acetyl-CoA + Enzyme N6-(dihydrolipoyl)lysine <=> CoA + [Dihydrolipoyllysine-residue acetyltransferase] S-acetyldihydrolipoyllysine (R02569, EC 2.3.1.12). Catalysed by pyruvate dehydrogenase E2 component (dihydrolipoyllysine-residue acetyltransferase): pdhB (MasN3_42450).
  Alternative to steps 1-3: Pyruvate => Acetyl-CoA. Pyruvate + CoA + NAD+ <=> Acetyl-CoA + CO2 + NADH + H+ (R00209, EC 1.2.1.104). Catalysed by pyruvate dehydrogenase E1 component: aceE; dihydrolipoyl dehydrogenase: MasN3_00740, odhL_1, lpdV, odhL_2, lpdA; pyruvate dehydrogenase E2 component (dihydrolipoyllysine-residue acetyltransferase): pdhB.
4) Enzyme N6-(dihydrolipoyl)lysine <=> Enzyme N6-(lipoyl)lysine. Reaction R07618 (MasN3_00740, odhL_1, lpdV, odhL_2, lpdA), as in step 6 of reaction sequence 1.

Further reactions
  Oxaloacetate => Phosphoenolpyruvate. GTP + Oxaloacetate <=> GDP + Phosphoenolpyruvate + CO2 (R00431, EC 4.1.1.32). Catalysed by phosphoenolpyruvate carboxykinase (GTP): pckG (MasN3_00460).
  Oxaloacetate => Phosphoenolpyruvate. ITP + Oxaloacetate <=> IDP + Phosphoenolpyruvate + CO2 (R00726, EC 4.1.1.32). Catalysed by phosphoenolpyruvate carboxykinase (GTP): pckG.

Compounds on the reference map, across all species
Pyruvate; Acetyl-CoA; 2-Oxoglutarate; Oxaloacetate; Succinate; Thiamin diphosphate; Phosphoenolpyruvate; Succinyl-CoA; Fumarate; (S)-Malate; Citrate; Isocitrate; cis-Aconitate; 2-(alpha-Hydroxyethyl)thiamine diphosphate; Oxalosuccinate; 3-Carboxy-1-hydroxypropyl-ThPP; Enzyme N6-(lipoyl)lysine; Enzyme N6-(dihydrolipoyl)lysine; [Dihydrolipoyllysine-residue succinyltransferase] S-succinyldihydrolipoyllysine; [Dihydrolipoyllysine-residue acetyltransferase] S-acetyldihydrolipoyllysine

This pathway is Citrate cycle (TCA cycle) - Massilia varians.
KEGG pathway mvar00020
Class: Metabolism > Carbohydrate metabolism

The citrate cycle (TCA cycle, Krebs cycle) is an important aerobic pathway for the final steps of the oxidation of carbohydrates and fatty acids. The cycle starts with acetyl-CoA, the activated form of acetate, derived from glycolysis and pyruvate oxidation for carbohydrates and from beta oxidation of fatty acids. The two-carbon acetyl group in acetyl-CoA is transferred to the four-carbon compound of oxaloacetate to form the six-carbon compound of citrate. In a series of reactions two carbons in citrate are oxidized to CO2 and the reaction pathway supplies NADH for use in the oxidative phosphorylation and other metabolic processes. The pathway also supplies important precursor metabolites including 2-oxoglutarate. At the end of the cycle the remaining four-carbon part is transformed back to oxaloacetate. According to the genome sequence data, many organisms seem to lack genes for the full cycle, but contain genes for specific segments.

Modules complete in this genome
  Citrate cycle, first carbon oxidation, oxaloacetate => 2-oxoglutarate (M00010)
  Citrate cycle, second carbon oxidation, 2-oxoglutarate => oxaloacetate (M00011)
  Gluconeogenesis, oxaloacetate => fructose-6P (M00003)
  Citrate cycle (TCA cycle, Krebs cycle) (M00009)
  Pyruvate oxidation, pyruvate => acetyl-CoA (M00307)
  Methylcitrate cycle (M00982)

Related pathways
  Glycolysis / Gluconeogenesis; Ascorbate and aldarate metabolism; Fatty acid biosynthesis; Fatty acid degradation; Oxidative phosphorylation; Arginine biosynthesis; Alanine, aspartate and glutamate metabolism; Valine, leucine and isoleucine degradation; Tyrosine metabolism; D-Amino acid metabolism; Glyoxylate and dicarboxylate metabolism
